Organism: Mesorhizobium plurifarium. Proteins placed by automatic annotation (unreviewed entries).

Other members. Genes: MPL3356_170105 (A0A090F7G6)

Pathway: urate degradation (purine metabolism) in Mesorhizobium plurifarium.
